# O-Antigen repeat unit biosynthesis - Providencia heimbachae
KEGG pathway phei00542
Organism: Providencia heimbachae (Prokaryotes > Bacteria > Enterobacteria > Providencia)
Derived from the reference map by orthology, which does not show that the pathway is active here.
Class: Metabolism > Glycan biosynthesis and metabolism

O-antigen is a repetitive glycan polymer synthesized as the most variable part in the lipopolysaccharide (LPS) biosynthesis (map00541). Structural diversity of O-antigen repeat units results from genetic diversity as summarized here for completely sequenced Escherichia coli genomes, many of which are for pathogenic strains.

## Genes
  wecA (NCTC12003_03739): Undecaprenyl-phosphate alpha-N-acetylglucosaminyl 1-phosphate transferase [K02851; EC 2.7.8.33, 2.7.8.35]
